Reactions with no subsystem in Saccharomyces cerevisiae S288C (part 20 of 23)
Subsystem of ecYeastGEM (ecModels, model), a genome-scale metabolic model of Saccharomyces cerevisiae S288C. It holds 4361 reactions and 1138 genes.

3745. L-erythro-4-hydroxyglutamate transport (r_1884)
   erythro-4-hydroxy-L-glutamic acid [cytoplasm] => erythro-4-hydroxy-L-glutamic acid [mitochondrion]

3746. L-erythro-4-hydroxyglutamate transport (reversible) (r_1884_REV)
   erythro-4-hydroxy-L-glutamic acid [mitochondrion] => erythro-4-hydroxy-L-glutamic acid [cytoplasm]

3747. L-erythro-4-hydroxyglutamate transport (r_1885)
   erythro-4-hydroxy-L-glutamic acid [cytoplasm] => erythro-4-hydroxy-L-glutamic acid [peroxisome]

3748. L-erythro-4-hydroxyglutamate transport (reversible) (r_1885_REV)
   erythro-4-hydroxy-L-glutamic acid [peroxisome] => erythro-4-hydroxy-L-glutamic acid [cytoplasm]

3749. L-glutamate 5-semialdehyde dehydratase (r_1887)
   L-glutamic 5-semialdehyde => 1-pyrroline-5-carboxylate + H+ + H2O  (cytoplasm)

3750. L-glutamate 5-semialdehyde dehydratase (reversible) (r_1887_REV)
   1-pyrroline-5-carboxylate + H+ + H2O => L-glutamic 5-semialdehyde  (cytoplasm)

3751. L-homoserine transport (r_1895)
   L-homoserine [extracellular] => L-homoserine [cytoplasm]

3752. L-homoserine transport (reversible) (r_1895_REV)
   L-homoserine [cytoplasm] => L-homoserine [extracellular]

3753. L-sorbitol transport (r_1908)
   L-glucitol [extracellular] => L-glucitol [cytoplasm]
   Genes: HXT15 [YDL245C] or HXT13 [YEL069C] or HXT16 [YJR158W] or HXT17 [YNR072W]

3754. L-sorbitol transport (reversible) (r_1908_REV)
   L-glucitol [cytoplasm] => L-glucitol [extracellular]
   Genes: HXT15 [YDL245C] or HXT13 [YEL069C] or HXT16 [YJR158W] or HXT17 [YNR072W]

3755. mannan transport (r_1932)
   mannan [cytoplasm] => mannan [endoplasmic reticulum]

3756. mannan transport (reversible) (r_1932_REV)
   mannan [endoplasmic reticulum] => mannan [cytoplasm]

3757. palmitoyl-CoA transport (r_1995)
   palmitoyl-CoA [cytoplasm] => palmitoyl-CoA [endoplasmic reticulum]

3758. palmitoyl-CoA transport (reversible) (r_1995_REV)
   palmitoyl-CoA [endoplasmic reticulum] => palmitoyl-CoA [cytoplasm]

3759. palmitoyl-CoA transport, cytoplasm-ER membrane (r_3517)
   palmitoyl-CoA [cytoplasm] => palmitoyl-CoA [endoplasmic reticulum membrane]

3760. palmitoyl-CoA transport, cytoplasm-ER membrane (reversible) (r_3517_REV)
   palmitoyl-CoA [endoplasmic reticulum membrane] => palmitoyl-CoA [cytoplasm]

3761. palmitoyl-CoA transport, cytoplasm-lipid particle (r_3577)
   palmitoyl-CoA [cytoplasm] => palmitoyl-CoA [lipid particle]

3762. palmitoyl-CoA transport, cytoplasm-lipid particle (reversible) (r_3577_REV)
   palmitoyl-CoA [lipid particle] => palmitoyl-CoA [cytoplasm]

3763. phenylacetaldehyde transport (r_2002)
   phenylacetaldehyde [cytoplasm] => phenylacetaldehyde [extracellular]

3764. phenylacetaldehyde transport (reversible) (r_2002_REV)
   phenylacetaldehyde [extracellular] => phenylacetaldehyde [cytoplasm]

3765. phenylacetaldehyde transport (r_2003)
   phenylacetaldehyde [cytoplasm] => phenylacetaldehyde [mitochondrion]

3766. phenylacetaldehyde transport (reversible) (r_2003_REV)
   phenylacetaldehyde [mitochondrion] => phenylacetaldehyde [cytoplasm]

3767. protoporphyrinogen IX transport (r_2022)
   protoporphyrinogen [cytoplasm] => protoporphyrinogen [mitochondrion]

3768. protoporphyrinogen IX transport (reversible) (r_2022_REV)
   protoporphyrinogen [mitochondrion] => protoporphyrinogen [cytoplasm]

3769. PRPP transport (r_2023)
   PRPP [cytoplasm] => PRPP [mitochondrion]

3770. PRPP transport (reversible) (r_2023_REV)
   PRPP [mitochondrion] => PRPP [cytoplasm]

3771. pyridoxamine kinase (r_2026)
   ATP + pyridoxamine => ADP + H+ + pyridoxamine 5'-phosphate  (cytoplasm)

3772. pyridoxamine phosphatase (r_2027)
   H2O + pyridoxamine 5'-phosphate => phosphate + pyridoxamine  (cytoplasm)

3773. squalene transport (r_2053)
   squalene [cytoplasm] => squalene [endoplasmic reticulum]

3774. squalene transport (reversible) (r_2053_REV)
   squalene [endoplasmic reticulum] => squalene [cytoplasm]

3775. squalene-2,3-epoxide transport (r_2054)
   (S)-2,3-epoxysqualene [endoplasmic reticulum] => (S)-2,3-epoxysqualene [cytoplasm]

3776. squalene-2,3-epoxide transport (reversible) (r_2054_REV)
   (S)-2,3-epoxysqualene [cytoplasm] => (S)-2,3-epoxysqualene [endoplasmic reticulum]

3777. tryptophol transport (r_2084)
   tryptophol [cytoplasm] => tryptophol [extracellular]

3778. tryptophol transport (reversible) (r_2084_REV)
   tryptophol [extracellular] => tryptophol [cytoplasm]

3779. tryptophol transport (r_2085)
   tryptophol [cytoplasm] => tryptophol [mitochondrion]

3780. tryptophol transport (reversible) (r_2085_REV)
   tryptophol [mitochondrion] => tryptophol [cytoplasm]

3781. xanthine transport (r_2101)
   9H-xanthine [extracellular] => 9H-xanthine [cytoplasm]

3782. xanthine transport (reversible) (r_2101_REV)
   9H-xanthine [cytoplasm] => 9H-xanthine [extracellular]

3783. 14-demethyllanosterol transport (r_2136)
   14-demethyllanosterol [extracellular] => 14-demethyllanosterol [cytoplasm]

3784. 14-demethyllanosterol transport (reversible) (r_2136_REV)
   14-demethyllanosterol [cytoplasm] => 14-demethyllanosterol [extracellular]

3785. butyrate (n-C4:0) transport (r_2190)
   butyrate [extracellular] => butyrate [cytoplasm]
   Genes: AQR1 [YNL065W]

3786. butyrate (n-C4:0) transport, cytoplasm-peroxisome (r_2229)
   butyrate [cytoplasm] => butyrate [peroxisome]

3787. butyrate (n-C4:0) transport, cytoplasm-peroxisome (reversible) (r_2229_REV)
   butyrate [peroxisome] => butyrate [cytoplasm]

3788. butyrate (n-C4:0) transport (reversible) (r_2190_REV)
   butyrate [cytoplasm] => butyrate [extracellular]
   Genes: AQR1 [YNL065W]

3789. hexanoate (n-C6:0) transport (r_2191)
   hexanoate [extracellular] => hexanoate [cytoplasm]
   Genes: AQR1 [YNL065W]

3790. hexanoate (n-C6:0) transport, cytoplasm-peroxisome (r_2230)
   hexanoate [cytoplasm] => hexanoate [peroxisome]

3791. hexanoate (n-C6:0) transport, cytoplasm-peroxisome (reversible) (r_2230_REV)
   hexanoate [peroxisome] => hexanoate [cytoplasm]

3792. hexanoate (n-C6:0) transport (reversible) (r_2191_REV)
   hexanoate [cytoplasm] => hexanoate [extracellular]
   Genes: AQR1 [YNL065W]

3793. lysoPC acyltransferase (1-16:0, 2-16:1), mitochondrial membrane (r_2812)
   1-acylglycerophosphocholine (16:0) + palmitoleoyl-CoA(4-) => phosphatidylcholine (1-16:0, 2-16:1) + CoA  (mitochondrial membrane)

3794. phosphatidylcholine (1-16:0, 2-16:1) transport, ER membrane-mitochondrial membrane (reversible) (r_3781_REV)
   phosphatidylcholine (1-16:0, 2-16:1) [mitochondrial membrane] => phosphatidylcholine (1-16:0, 2-16:1) [endoplasmic reticulum membrane]

3795. phosphatidylcholine (1-16:0, 2-16:1) transport, ER membrane-lipid particle (r_3731)
   phosphatidylcholine (1-16:0, 2-16:1) [endoplasmic reticulum membrane] => phosphatidylcholine (1-16:0, 2-16:1) [lipid particle]

3796. phosphatidylcholine (1-16:0, 2-16:1) transport, ER membrane-lipid particle (reversible) (r_3731_REV)
   phosphatidylcholine (1-16:0, 2-16:1) [lipid particle] => phosphatidylcholine (1-16:0, 2-16:1) [endoplasmic reticulum membrane]

3797. phosphatidylcholine (1-16:0, 2-16:1) transport, ER membrane-mitochondrial membrane (r_3781)
   phosphatidylcholine (1-16:0, 2-16:1) [endoplasmic reticulum membrane] => phosphatidylcholine (1-16:0, 2-16:1) [mitochondrial membrane]

3798. phosphatidylcholine (1-16:0, 2-16:1) transport, ER membrane-cell envelope (r_3877)
   phosphatidylcholine (1-16:0, 2-16:1) [endoplasmic reticulum membrane] => phosphatidylcholine (1-16:0, 2-16:1) [cell envelope]

3799. phosphatidylcholine (1-16:0, 2-16:1) transport, ER membrane-cell envelope (reversible) (r_3877_REV)
   phosphatidylcholine (1-16:0, 2-16:1) [cell envelope] => phosphatidylcholine (1-16:0, 2-16:1) [endoplasmic reticulum membrane]

3800. lysoPC acyltransferase (1-16:0, 2-18:1), mitochondrial membrane (r_2813)
   1-acylglycerophosphocholine (16:0) + oleoyl-CoA => phosphatidylcholine (1-16:0, 2-18:1) + CoA  (mitochondrial membrane)

3801. phosphatidylcholine (1-16:0, 2-18:1) transport, ER membrane-mitochondrial membrane (reversible) (r_3785_REV)
   phosphatidylcholine (1-16:0, 2-18:1) [mitochondrial membrane] => phosphatidylcholine (1-16:0, 2-18:1) [endoplasmic reticulum membrane]

3802. phosphatidylcholine (1-16:0, 2-18:1) transport, ER membrane-lipid particle (r_3735)
   phosphatidylcholine (1-16:0, 2-18:1) [endoplasmic reticulum membrane] => phosphatidylcholine (1-16:0, 2-18:1) [lipid particle]

3803. phosphatidylcholine (1-16:0, 2-18:1) transport, ER membrane-lipid particle (reversible) (r_3735_REV)
   phosphatidylcholine (1-16:0, 2-18:1) [lipid particle] => phosphatidylcholine (1-16:0, 2-18:1) [endoplasmic reticulum membrane]

3804. phosphatidylcholine (1-16:0, 2-18:1) transport, ER membrane-mitochondrial membrane (r_3785)
   phosphatidylcholine (1-16:0, 2-18:1) [endoplasmic reticulum membrane] => phosphatidylcholine (1-16:0, 2-18:1) [mitochondrial membrane]

3805. phosphatidylcholine (1-16:0, 2-18:1) transport, ER membrane-cell envelope (r_3881)
   phosphatidylcholine (1-16:0, 2-18:1) [endoplasmic reticulum membrane] => phosphatidylcholine (1-16:0, 2-18:1) [cell envelope]

3806. phosphatidylcholine (1-16:0, 2-18:1) transport, ER membrane-cell envelope (reversible) (r_3881_REV)
   phosphatidylcholine (1-16:0, 2-18:1) [cell envelope] => phosphatidylcholine (1-16:0, 2-18:1) [endoplasmic reticulum membrane]

3807. lysoPC acyltransferase (1-16:1, 2-16:1), mitochondrial membrane (r_2814)
   1-acylglycerophosphocholine (16:1) + palmitoleoyl-CoA(4-) => phosphatidylcholine (1-16:1, 2-16:1) + CoA  (mitochondrial membrane)

3808. phosphatidylcholine (1-16:1, 2-16:1) transport, ER membrane-mitochondrial membrane (reversible) (r_3782_REV)
   phosphatidylcholine (1-16:1, 2-16:1) [mitochondrial membrane] => phosphatidylcholine (1-16:1, 2-16:1) [endoplasmic reticulum membrane]

3809. phosphatidylcholine (1-16:1, 2-16:1) transport, ER membrane-lipid particle (r_3732)
   phosphatidylcholine (1-16:1, 2-16:1) [endoplasmic reticulum membrane] => phosphatidylcholine (1-16:1, 2-16:1) [lipid particle]

3810. phosphatidylcholine (1-16:1, 2-16:1) transport, ER membrane-lipid particle (reversible) (r_3732_REV)
   phosphatidylcholine (1-16:1, 2-16:1) [lipid particle] => phosphatidylcholine (1-16:1, 2-16:1) [endoplasmic reticulum membrane]

3811. phosphatidylcholine (1-16:1, 2-16:1) transport, ER membrane-mitochondrial membrane (r_3782)
   phosphatidylcholine (1-16:1, 2-16:1) [endoplasmic reticulum membrane] => phosphatidylcholine (1-16:1, 2-16:1) [mitochondrial membrane]

3812. phosphatidylcholine (1-16:1, 2-16:1) transport, ER membrane-cell envelope (r_3878)
   phosphatidylcholine (1-16:1, 2-16:1) [endoplasmic reticulum membrane] => phosphatidylcholine (1-16:1, 2-16:1) [cell envelope]

3813. phosphatidylcholine (1-16:1, 2-16:1) transport, ER membrane-cell envelope (reversible) (r_3878_REV)
   phosphatidylcholine (1-16:1, 2-16:1) [cell envelope] => phosphatidylcholine (1-16:1, 2-16:1) [endoplasmic reticulum membrane]

3814. lysoPC acyltransferase (1-16:1, 2-18:1), mitochondrial membrane (r_2815)
   1-acylglycerophosphocholine (16:1) + oleoyl-CoA => phosphatidylcholine (1-16:1, 2-18:1) + CoA  (mitochondrial membrane)

3815. phosphatidylcholine (1-16:1, 2-18:1) transport, ER membrane-mitochondrial membrane (reversible) (r_3786_REV)
   phosphatidylcholine (1-16:1, 2-18:1) [mitochondrial membrane] => phosphatidylcholine (1-16:1, 2-18:1) [endoplasmic reticulum membrane]

3816. phosphatidylcholine (1-16:1, 2-18:1) transport, ER membrane-lipid particle (r_3736)
   phosphatidylcholine (1-16:1, 2-18:1) [endoplasmic reticulum membrane] => phosphatidylcholine (1-16:1, 2-18:1) [lipid particle]

3817. phosphatidylcholine (1-16:1, 2-18:1) transport, ER membrane-lipid particle (reversible) (r_3736_REV)
   phosphatidylcholine (1-16:1, 2-18:1) [lipid particle] => phosphatidylcholine (1-16:1, 2-18:1) [endoplasmic reticulum membrane]

3818. phosphatidylcholine (1-16:1, 2-18:1) transport, ER membrane-mitochondrial membrane (r_3786)
   phosphatidylcholine (1-16:1, 2-18:1) [endoplasmic reticulum membrane] => phosphatidylcholine (1-16:1, 2-18:1) [mitochondrial membrane]

3819. phosphatidylcholine (1-16:1, 2-18:1) transport, ER membrane-cell envelope (r_3882)
   phosphatidylcholine (1-16:1, 2-18:1) [endoplasmic reticulum membrane] => phosphatidylcholine (1-16:1, 2-18:1) [cell envelope]

3820. phosphatidylcholine (1-16:1, 2-18:1) transport, ER membrane-cell envelope (reversible) (r_3882_REV)
   phosphatidylcholine (1-16:1, 2-18:1) [cell envelope] => phosphatidylcholine (1-16:1, 2-18:1) [endoplasmic reticulum membrane]

3821. lysoPC acyltransferase (1-18:0, 2-16:1), mitochondrial membrane (r_2816)
   1-acylglycerophosphocholine (18:0) + palmitoleoyl-CoA(4-) => phosphatidylcholine (1-18:0, 2-16:1) + CoA  (mitochondrial membrane)

3822. phosphatidylcholine (1-18:0, 2-16:1) transport, ER membrane-mitochondrial membrane (reversible) (r_3783_REV)
   phosphatidylcholine (1-18:0, 2-16:1) [mitochondrial membrane] => phosphatidylcholine (1-18:0, 2-16:1) [endoplasmic reticulum membrane]

3823. phosphatidylcholine (1-18:0, 2-16:1) transport, ER membrane-lipid particle (r_3733)
   phosphatidylcholine (1-18:0, 2-16:1) [endoplasmic reticulum membrane] => phosphatidylcholine (1-18:0, 2-16:1) [lipid particle]

3824. phosphatidylcholine (1-18:0, 2-16:1) transport, ER membrane-lipid particle (reversible) (r_3733_REV)
   phosphatidylcholine (1-18:0, 2-16:1) [lipid particle] => phosphatidylcholine (1-18:0, 2-16:1) [endoplasmic reticulum membrane]

3825. phosphatidylcholine (1-18:0, 2-16:1) transport, ER membrane-mitochondrial membrane (r_3783)
   phosphatidylcholine (1-18:0, 2-16:1) [endoplasmic reticulum membrane] => phosphatidylcholine (1-18:0, 2-16:1) [mitochondrial membrane]

3826. phosphatidylcholine (1-18:0, 2-16:1) transport, ER membrane-cell envelope (r_3879)
   phosphatidylcholine (1-18:0, 2-16:1) [endoplasmic reticulum membrane] => phosphatidylcholine (1-18:0, 2-16:1) [cell envelope]

3827. phosphatidylcholine (1-18:0, 2-16:1) transport, ER membrane-cell envelope (reversible) (r_3879_REV)
   phosphatidylcholine (1-18:0, 2-16:1) [cell envelope] => phosphatidylcholine (1-18:0, 2-16:1) [endoplasmic reticulum membrane]

3828. lysoPC acyltransferase (1-18:0, 2-18:1), mitochondrial membrane (r_2817)
   1-acylglycerophosphocholine (18:0) + oleoyl-CoA => phosphatidylcholine (1-18:0, 2-18:1) + CoA  (mitochondrial membrane)

3829. phosphatidylcholine (1-18:0, 2-18:1) transport, ER membrane-mitochondrial membrane (reversible) (r_3787_REV)
   phosphatidylcholine (1-18:0, 2-18:1) [mitochondrial membrane] => phosphatidylcholine (1-18:0, 2-18:1) [endoplasmic reticulum membrane]

3830. phosphatidylcholine (1-18:0, 2-18:1) transport, ER membrane-lipid particle (r_3737)
   phosphatidylcholine (1-18:0, 2-18:1) [endoplasmic reticulum membrane] => phosphatidylcholine (1-18:0, 2-18:1) [lipid particle]

3831. phosphatidylcholine (1-18:0, 2-18:1) transport, ER membrane-lipid particle (reversible) (r_3737_REV)
   phosphatidylcholine (1-18:0, 2-18:1) [lipid particle] => phosphatidylcholine (1-18:0, 2-18:1) [endoplasmic reticulum membrane]

3832. phosphatidylcholine (1-18:0, 2-18:1) transport, ER membrane-mitochondrial membrane (r_3787)
   phosphatidylcholine (1-18:0, 2-18:1) [endoplasmic reticulum membrane] => phosphatidylcholine (1-18:0, 2-18:1) [mitochondrial membrane]

3833. phosphatidylcholine (1-18:0, 2-18:1) transport, ER membrane-cell envelope (r_3883)
   phosphatidylcholine (1-18:0, 2-18:1) [endoplasmic reticulum membrane] => phosphatidylcholine (1-18:0, 2-18:1) [cell envelope]

3834. phosphatidylcholine (1-18:0, 2-18:1) transport, ER membrane-cell envelope (reversible) (r_3883_REV)
   phosphatidylcholine (1-18:0, 2-18:1) [cell envelope] => phosphatidylcholine (1-18:0, 2-18:1) [endoplasmic reticulum membrane]

3835. lysoPC acyltransferase (1-18:1, 2-16:1), mitochondrial membrane (r_2818)
   1-acylglycerophosphocholine (18:1) + palmitoleoyl-CoA(4-) => phosphatidylcholine (1-18:1, 2-16:1) + CoA  (mitochondrial membrane)

3836. phosphatidylcholine (1-18:1, 2-16:1) transport, ER membrane-mitochondrial membrane (reversible) (r_3784_REV)
   phosphatidylcholine (1-18:1, 2-16:1) [mitochondrial membrane] => phosphatidylcholine (1-18:1, 2-16:1) [endoplasmic reticulum membrane]

3837. phosphatidylcholine (1-18:1, 2-16:1) transport, ER membrane-lipid particle (r_3734)
   phosphatidylcholine (1-18:1, 2-16:1) [endoplasmic reticulum membrane] => phosphatidylcholine (1-18:1, 2-16:1) [lipid particle]

3838. phosphatidylcholine (1-18:1, 2-16:1) transport, ER membrane-lipid particle (reversible) (r_3734_REV)
   phosphatidylcholine (1-18:1, 2-16:1) [lipid particle] => phosphatidylcholine (1-18:1, 2-16:1) [endoplasmic reticulum membrane]

3839. phosphatidylcholine (1-18:1, 2-16:1) transport, ER membrane-mitochondrial membrane (r_3784)
   phosphatidylcholine (1-18:1, 2-16:1) [endoplasmic reticulum membrane] => phosphatidylcholine (1-18:1, 2-16:1) [mitochondrial membrane]

3840. phosphatidylcholine (1-18:1, 2-16:1) transport, ER membrane-cell envelope (r_3880)
   phosphatidylcholine (1-18:1, 2-16:1) [endoplasmic reticulum membrane] => phosphatidylcholine (1-18:1, 2-16:1) [cell envelope]

3841. phosphatidylcholine (1-18:1, 2-16:1) transport, ER membrane-cell envelope (reversible) (r_3880_REV)
   phosphatidylcholine (1-18:1, 2-16:1) [cell envelope] => phosphatidylcholine (1-18:1, 2-16:1) [endoplasmic reticulum membrane]

3842. lysoPC acyltransferase (1-18:1, 2-18:1), mitochondrial membrane (r_2819)
   1-acylglycerophosphocholine (18:1) + oleoyl-CoA => phosphatidylcholine (1-18:1, 2-18:1) + CoA  (mitochondrial membrane)

3843. phosphatidylcholine (1-18:1, 2-18:1) transport, ER membrane-mitochondrial membrane (reversible) (r_3788_REV)
   phosphatidylcholine (1-18:1, 2-18:1) [mitochondrial membrane] => phosphatidylcholine (1-18:1, 2-18:1) [endoplasmic reticulum membrane]

3844. phosphatidylcholine (1-18:1, 2-18:1) transport, ER membrane-lipid particle (r_3738)
   phosphatidylcholine (1-18:1, 2-18:1) [endoplasmic reticulum membrane] => phosphatidylcholine (1-18:1, 2-18:1) [lipid particle]

3845. phosphatidylcholine (1-18:1, 2-18:1) transport, ER membrane-lipid particle (reversible) (r_3738_REV)
   phosphatidylcholine (1-18:1, 2-18:1) [lipid particle] => phosphatidylcholine (1-18:1, 2-18:1) [endoplasmic reticulum membrane]

3846. phosphatidylcholine (1-18:1, 2-18:1) transport, ER membrane-mitochondrial membrane (r_3788)
   phosphatidylcholine (1-18:1, 2-18:1) [endoplasmic reticulum membrane] => phosphatidylcholine (1-18:1, 2-18:1) [mitochondrial membrane]

3847. phosphatidylcholine (1-18:1, 2-18:1) transport, ER membrane-cell envelope (r_3884)
   phosphatidylcholine (1-18:1, 2-18:1) [endoplasmic reticulum membrane] => phosphatidylcholine (1-18:1, 2-18:1) [cell envelope]

3848. phosphatidylcholine (1-18:1, 2-18:1) transport, ER membrane-cell envelope (reversible) (r_3884_REV)
   phosphatidylcholine (1-18:1, 2-18:1) [cell envelope] => phosphatidylcholine (1-18:1, 2-18:1) [endoplasmic reticulum membrane]

3849. malonyl-CoA transport, cytoplasm-ER membrane (r_3514)
   malonyl-CoA [cytoplasm] => malonyl-CoA [endoplasmic reticulum membrane]

3850. malonyl-CoA transport, cytoplasm-ER membrane (reversible) (r_3514_REV)
   malonyl-CoA [endoplasmic reticulum membrane] => malonyl-CoA [cytoplasm]

3851. lauroyl-CoA transport, cytoplasm-ER membrane (r_3515)
   lauroyl-CoA [cytoplasm] => lauroyl-CoA [endoplasmic reticulum membrane]

3852. lauroyl-CoA transport, cytoplasm-ER membrane (reversible) (r_3515_REV)
   lauroyl-CoA [endoplasmic reticulum membrane] => lauroyl-CoA [cytoplasm]

3853. lauroyl-CoA transport, cytoplasm-lipid particle (r_3575)
   lauroyl-CoA [cytoplasm] => lauroyl-CoA [lipid particle]

3854. lauroyl-CoA transport, cytoplasm-lipid particle (reversible) (r_3575_REV)
   lauroyl-CoA [lipid particle] => lauroyl-CoA [cytoplasm]

3855. myristoyl-CoA transport, cytoplasm-ER membrane (r_3516)
   myristoyl-CoA [cytoplasm] => myristoyl-CoA [endoplasmic reticulum membrane]

3856. myristoyl-CoA transport, cytoplasm-ER membrane (reversible) (r_3516_REV)
   myristoyl-CoA [endoplasmic reticulum membrane] => myristoyl-CoA [cytoplasm]

3857. myristoyl-CoA transport, cytoplasm-lipid particle (r_3576)
   myristoyl-CoA [cytoplasm] => myristoyl-CoA [lipid particle]

3858. myristoyl-CoA transport, cytoplasm-lipid particle (reversible) (r_3576_REV)
   myristoyl-CoA [lipid particle] => myristoyl-CoA [cytoplasm]

3859. palmitoleoyl-CoA transport, cytoplasm-ER membrane (r_3518)
   palmitoleoyl-CoA(4-) [cytoplasm] => palmitoleoyl-CoA(4-) [endoplasmic reticulum membrane]

3860. palmitoleoyl-CoA transport, cytoplasm-ER membrane (reversible) (r_3518_REV)
   palmitoleoyl-CoA(4-) [endoplasmic reticulum membrane] => palmitoleoyl-CoA(4-) [cytoplasm]

3861. palmitoleoyl-CoA transport, cytoplasm-lipid particle (r_3578)
   palmitoleoyl-CoA(4-) [cytoplasm] => palmitoleoyl-CoA(4-) [lipid particle]

3862. palmitoleoyl-CoA transport, cytoplasm-lipid particle (reversible) (r_3578_REV)
   palmitoleoyl-CoA(4-) [lipid particle] => palmitoleoyl-CoA(4-) [cytoplasm]

3863. palmitoleoyl-CoA transport, cytoplasm-mitochondrial membrane (r_3670)
   palmitoleoyl-CoA(4-) [cytoplasm] => palmitoleoyl-CoA(4-) [mitochondrial membrane]

3864. palmitoleoyl-CoA transport, cytoplasm-mitochondrial membrane (reversible) (r_3670_REV)
   palmitoleoyl-CoA(4-) [mitochondrial membrane] => palmitoleoyl-CoA(4-) [cytoplasm]

3865. oleoyl-CoA transport, cytoplasm-ER membrane (r_3520)
   oleoyl-CoA [cytoplasm] => oleoyl-CoA [endoplasmic reticulum membrane]

3866. oleoyl-CoA transport, cytoplasm-ER membrane (reversible) (r_3520_REV)
   oleoyl-CoA [endoplasmic reticulum membrane] => oleoyl-CoA [cytoplasm]

3867. oleoyl-CoA transport, cytoplasm-lipid particle (r_3580)
   oleoyl-CoA [cytoplasm] => oleoyl-CoA [lipid particle]

3868. oleoyl-CoA transport, cytoplasm-lipid particle (reversible) (r_3580_REV)
   oleoyl-CoA [lipid particle] => oleoyl-CoA [cytoplasm]

3869. oleoyl-CoA transport, cytoplasm-mitochondrial membrane (r_3671)
   oleoyl-CoA [cytoplasm] => oleoyl-CoA [mitochondrial membrane]

3870. oleoyl-CoA transport, cytoplasm-mitochondrial membrane (reversible) (r_3671_REV)
   oleoyl-CoA [mitochondrial membrane] => oleoyl-CoA [cytoplasm]

3871. icosanoyl-CoA transport, cytoplasm-ER membrane (r_3521)
   icosanoyl-CoA [cytoplasm] => icosanoyl-CoA [endoplasmic reticulum membrane]

3872. icosanoyl-CoA transport, cytoplasm-ER membrane (reversible) (r_3521_REV)
   icosanoyl-CoA [endoplasmic reticulum membrane] => icosanoyl-CoA [cytoplasm]

3873. icosanoyl-CoA transport, cell envelope-cytoplasm (reversible) (r_3612_REV)
   icosanoyl-CoA [cytoplasm] => icosanoyl-CoA [cell envelope]

3874. icosanoyl-CoA transport, cell envelope-cytoplasm (r_3612)
   icosanoyl-CoA [cell envelope] => icosanoyl-CoA [cytoplasm]

3875. CTP transport, cytoplasm-ER membrane (r_3538)
   CTP [cytoplasm] => CTP [endoplasmic reticulum membrane]

3876. CTP transport, cytoplasm-ER membrane (reversible) (r_3538_REV)
   CTP [endoplasmic reticulum membrane] => CTP [cytoplasm]

3877. CDP-ethanolamine transport, cytoplasm-ER membrane (r_3541)
   CDP-ethanolamine [cytoplasm] => CDP-ethanolamine [endoplasmic reticulum membrane]

3878. CDP-ethanolamine transport, cytoplasm-ER membrane (reversible) (r_3541_REV)
   CDP-ethanolamine [endoplasmic reticulum membrane] => CDP-ethanolamine [cytoplasm]

3879. CDP-choline transport, cytoplasm-ER membrane (r_3542)
   CDP-choline [cytoplasm] => CDP-choline [endoplasmic reticulum membrane]

3880. CDP-choline transport, cytoplasm-ER membrane (reversible) (r_3542_REV)
   CDP-choline [endoplasmic reticulum membrane] => CDP-choline [cytoplasm]

3881. 1-phosphatidyl-1D-myo-inositol (1-16:0, 2-16:1) transport, cytoplasm-ER membrane (r_3562)
   1-phosphatidyl-1D-myo-inositol (1-16:0, 2-16:1) [cytoplasm] => 1-phosphatidyl-1D-myo-inositol (1-16:0, 2-16:1) [endoplasmic reticulum membrane]

3882. 1-phosphatidyl-1D-myo-inositol (1-16:0, 2-16:1) transport, ER membrane-Golgi membrane (r_3805)
   1-phosphatidyl-1D-myo-inositol (1-16:0, 2-16:1) [endoplasmic reticulum membrane] => 1-phosphatidyl-1D-myo-inositol (1-16:0, 2-16:1) [Golgi membrane]

3883. 1-phosphatidyl-1D-myo-inositol (1-16:0, 2-16:1) transport, ER membrane-Golgi membrane (reversible) (r_3805_REV)
   1-phosphatidyl-1D-myo-inositol (1-16:0, 2-16:1) [Golgi membrane] => 1-phosphatidyl-1D-myo-inositol (1-16:0, 2-16:1) [endoplasmic reticulum membrane]

3884. 1-phosphatidyl-1D-myo-inositol (1-16:0, 2-16:1) transport, ER membrane-vacuolar membrane (r_3837)
   1-phosphatidyl-1D-myo-inositol (1-16:0, 2-16:1) [endoplasmic reticulum membrane] => 1-phosphatidyl-1D-myo-inositol (1-16:0, 2-16:1) [vacuolar membrane]

3885. 1-phosphatidyl-1D-myo-inositol (1-16:0, 2-16:1) transport, ER membrane-vacuolar membrane (reversible) (r_3837_REV)
   1-phosphatidyl-1D-myo-inositol (1-16:0, 2-16:1) [vacuolar membrane] => 1-phosphatidyl-1D-myo-inositol (1-16:0, 2-16:1) [endoplasmic reticulum membrane]

3886. 1-phosphatidyl-1D-myo-inositol (1-16:0, 2-16:1) transport, ER membrane-cell envelope (r_3869)
   1-phosphatidyl-1D-myo-inositol (1-16:0, 2-16:1) [endoplasmic reticulum membrane] => 1-phosphatidyl-1D-myo-inositol (1-16:0, 2-16:1) [cell envelope]

3887. 1-phosphatidyl-1D-myo-inositol (1-16:0, 2-16:1) transport, ER membrane-cell envelope (reversible) (r_3869_REV)
   1-phosphatidyl-1D-myo-inositol (1-16:0, 2-16:1) [cell envelope] => 1-phosphatidyl-1D-myo-inositol (1-16:0, 2-16:1) [endoplasmic reticulum membrane]

3888. 1-phosphatidyl-1D-myo-inositol (1-16:0, 2-16:1) transport, ER membrane-nucleus (r_3929)
   1-phosphatidyl-1D-myo-inositol (1-16:0, 2-16:1) [endoplasmic reticulum membrane] => 1-phosphatidyl-1D-myo-inositol (1-16:0, 2-16:1) [nucleus]

3889. 1-phosphatidyl-1D-myo-inositol (1-16:0, 2-16:1) transport, ER membrane-nucleus (reversible) (r_3929_REV)
   1-phosphatidyl-1D-myo-inositol (1-16:0, 2-16:1) [nucleus] => 1-phosphatidyl-1D-myo-inositol (1-16:0, 2-16:1) [endoplasmic reticulum membrane]

3890. 1-phosphatidyl-1D-myo-inositol (1-16:0, 2-16:1) transport, cytoplasm-ER membrane (reversible) (r_3562_REV)
   1-phosphatidyl-1D-myo-inositol (1-16:0, 2-16:1) [endoplasmic reticulum membrane] => 1-phosphatidyl-1D-myo-inositol (1-16:0, 2-16:1) [cytoplasm]

3891. 1-phosphatidyl-1D-myo-inositol (1-16:1, 2-16:1) transport, cytoplasm-ER membrane (r_3563)
   1-phosphatidyl-1D-myo-inositol (1-16:1, 2-16:1) [cytoplasm] => 1-phosphatidyl-1D-myo-inositol (1-16:1, 2-16:1) [endoplasmic reticulum membrane]

3892. 1-phosphatidyl-1D-myo-inositol (1-16:1, 2-16:1) transport, ER membrane-Golgi membrane (r_3806)
   1-phosphatidyl-1D-myo-inositol (1-16:1, 2-16:1) [endoplasmic reticulum membrane] => 1-phosphatidyl-1D-myo-inositol (1-16:1, 2-16:1) [Golgi membrane]

3893. 1-phosphatidyl-1D-myo-inositol (1-16:1, 2-16:1) transport, ER membrane-Golgi membrane (reversible) (r_3806_REV)
   1-phosphatidyl-1D-myo-inositol (1-16:1, 2-16:1) [Golgi membrane] => 1-phosphatidyl-1D-myo-inositol (1-16:1, 2-16:1) [endoplasmic reticulum membrane]

3894. 1-phosphatidyl-1D-myo-inositol (1-16:1, 2-16:1) transport, ER membrane-vacuolar membrane (r_3838)
   1-phosphatidyl-1D-myo-inositol (1-16:1, 2-16:1) [endoplasmic reticulum membrane] => 1-phosphatidyl-1D-myo-inositol (1-16:1, 2-16:1) [vacuolar membrane]

3895. 1-phosphatidyl-1D-myo-inositol (1-16:1, 2-16:1) transport, ER membrane-vacuolar membrane (reversible) (r_3838_REV)
   1-phosphatidyl-1D-myo-inositol (1-16:1, 2-16:1) [vacuolar membrane] => 1-phosphatidyl-1D-myo-inositol (1-16:1, 2-16:1) [endoplasmic reticulum membrane]

3896. 1-phosphatidyl-1D-myo-inositol (1-16:1, 2-16:1) transport, ER membrane-cell envelope (r_3870)
   1-phosphatidyl-1D-myo-inositol (1-16:1, 2-16:1) [endoplasmic reticulum membrane] => 1-phosphatidyl-1D-myo-inositol (1-16:1, 2-16:1) [cell envelope]

3897. 1-phosphatidyl-1D-myo-inositol (1-16:1, 2-16:1) transport, ER membrane-cell envelope (reversible) (r_3870_REV)
   1-phosphatidyl-1D-myo-inositol (1-16:1, 2-16:1) [cell envelope] => 1-phosphatidyl-1D-myo-inositol (1-16:1, 2-16:1) [endoplasmic reticulum membrane]

3898. 1-phosphatidyl-1D-myo-inositol (1-16:1, 2-16:1) transport, ER membrane-nucleus (r_3930)
   1-phosphatidyl-1D-myo-inositol (1-16:1, 2-16:1) [endoplasmic reticulum membrane] => 1-phosphatidyl-1D-myo-inositol (1-16:1, 2-16:1) [nucleus]

3899. 1-phosphatidyl-1D-myo-inositol (1-16:1, 2-16:1) transport, ER membrane-nucleus (reversible) (r_3930_REV)
   1-phosphatidyl-1D-myo-inositol (1-16:1, 2-16:1) [nucleus] => 1-phosphatidyl-1D-myo-inositol (1-16:1, 2-16:1) [endoplasmic reticulum membrane]

3900. 1-phosphatidyl-1D-myo-inositol (1-16:1, 2-16:1) transport, cytoplasm-ER membrane (reversible) (r_3563_REV)
   1-phosphatidyl-1D-myo-inositol (1-16:1, 2-16:1) [endoplasmic reticulum membrane] => 1-phosphatidyl-1D-myo-inositol (1-16:1, 2-16:1) [cytoplasm]

3901. 1-phosphatidyl-1D-myo-inositol (1-18:1, 2-16:1) transport, cytoplasm-ER membrane (r_3565)
   1-phosphatidyl-1D-myo-inositol (1-18:1, 2-16:1) [cytoplasm] => 1-phosphatidyl-1D-myo-inositol (1-18:1, 2-16:1) [endoplasmic reticulum membrane]

3902. 1-phosphatidyl-1D-myo-inositol (1-18:1, 2-16:1) transport, ER membrane-Golgi membrane (r_3808)
   1-phosphatidyl-1D-myo-inositol (1-18:1, 2-16:1) [endoplasmic reticulum membrane] => 1-phosphatidyl-1D-myo-inositol (1-18:1, 2-16:1) [Golgi membrane]

3903. 1-phosphatidyl-1D-myo-inositol (1-18:1, 2-16:1) transport, ER membrane-Golgi membrane (reversible) (r_3808_REV)
   1-phosphatidyl-1D-myo-inositol (1-18:1, 2-16:1) [Golgi membrane] => 1-phosphatidyl-1D-myo-inositol (1-18:1, 2-16:1) [endoplasmic reticulum membrane]

3904. 1-phosphatidyl-1D-myo-inositol (1-18:1, 2-16:1) transport, ER membrane-vacuolar membrane (r_3840)
   1-phosphatidyl-1D-myo-inositol (1-18:1, 2-16:1) [endoplasmic reticulum membrane] => 1-phosphatidyl-1D-myo-inositol (1-18:1, 2-16:1) [vacuolar membrane]

3905. 1-phosphatidyl-1D-myo-inositol (1-18:1, 2-16:1) transport, ER membrane-vacuolar membrane (reversible) (r_3840_REV)
   1-phosphatidyl-1D-myo-inositol (1-18:1, 2-16:1) [vacuolar membrane] => 1-phosphatidyl-1D-myo-inositol (1-18:1, 2-16:1) [endoplasmic reticulum membrane]

3906. 1-phosphatidyl-1D-myo-inositol (1-18:1, 2-16:1) transport, ER membrane-cell envelope (r_3872)
   1-phosphatidyl-1D-myo-inositol (1-18:1, 2-16:1) [endoplasmic reticulum membrane] => 1-phosphatidyl-1D-myo-inositol (1-18:1, 2-16:1) [cell envelope]

3907. 1-phosphatidyl-1D-myo-inositol (1-18:1, 2-16:1) transport, ER membrane-cell envelope (reversible) (r_3872_REV)
   1-phosphatidyl-1D-myo-inositol (1-18:1, 2-16:1) [cell envelope] => 1-phosphatidyl-1D-myo-inositol (1-18:1, 2-16:1) [endoplasmic reticulum membrane]

3908. 1-phosphatidyl-1D-myo-inositol (1-18:1, 2-16:1) transport, ER membrane-nucleus (r_3932)
   1-phosphatidyl-1D-myo-inositol (1-18:1, 2-16:1) [endoplasmic reticulum membrane] => 1-phosphatidyl-1D-myo-inositol (1-18:1, 2-16:1) [nucleus]

3909. 1-phosphatidyl-1D-myo-inositol (1-18:1, 2-16:1) transport, ER membrane-nucleus (reversible) (r_3932_REV)
   1-phosphatidyl-1D-myo-inositol (1-18:1, 2-16:1) [nucleus] => 1-phosphatidyl-1D-myo-inositol (1-18:1, 2-16:1) [endoplasmic reticulum membrane]

3910. 1-phosphatidyl-1D-myo-inositol (1-18:1, 2-16:1) transport, cytoplasm-ER membrane (reversible) (r_3565_REV)
   1-phosphatidyl-1D-myo-inositol (1-18:1, 2-16:1) [endoplasmic reticulum membrane] => 1-phosphatidyl-1D-myo-inositol (1-18:1, 2-16:1) [cytoplasm]

3911. 1-phosphatidyl-1D-myo-inositol (1-16:0, 2-18:1) transport, cytoplasm-ER membrane (r_3566)
   1-phosphatidyl-1D-myo-inositol (1-16:0, 2-18:1) [cytoplasm] => 1-phosphatidyl-1D-myo-inositol (1-16:0, 2-18:1) [endoplasmic reticulum membrane]

3912. 1-phosphatidyl-1D-myo-inositol (1-16:0, 2-18:1) transport, ER membrane-Golgi membrane (r_3809)
   1-phosphatidyl-1D-myo-inositol (1-16:0, 2-18:1) [endoplasmic reticulum membrane] => 1-phosphatidyl-1D-myo-inositol (1-16:0, 2-18:1) [Golgi membrane]

3913. 1-phosphatidyl-1D-myo-inositol (1-16:0, 2-18:1) transport, ER membrane-Golgi membrane (reversible) (r_3809_REV)
   1-phosphatidyl-1D-myo-inositol (1-16:0, 2-18:1) [Golgi membrane] => 1-phosphatidyl-1D-myo-inositol (1-16:0, 2-18:1) [endoplasmic reticulum membrane]

3914. 1-phosphatidyl-1D-myo-inositol (1-16:0, 2-18:1) transport, ER membrane-vacuolar membrane (r_3841)
   1-phosphatidyl-1D-myo-inositol (1-16:0, 2-18:1) [endoplasmic reticulum membrane] => 1-phosphatidyl-1D-myo-inositol (1-16:0, 2-18:1) [vacuolar membrane]

3915. 1-phosphatidyl-1D-myo-inositol (1-16:0, 2-18:1) transport, ER membrane-vacuolar membrane (reversible) (r_3841_REV)
   1-phosphatidyl-1D-myo-inositol (1-16:0, 2-18:1) [vacuolar membrane] => 1-phosphatidyl-1D-myo-inositol (1-16:0, 2-18:1) [endoplasmic reticulum membrane]

3916. 1-phosphatidyl-1D-myo-inositol (1-16:0, 2-18:1) transport, ER membrane-cell envelope (r_3873)
   1-phosphatidyl-1D-myo-inositol (1-16:0, 2-18:1) [endoplasmic reticulum membrane] => 1-phosphatidyl-1D-myo-inositol (1-16:0, 2-18:1) [cell envelope]

3917. 1-phosphatidyl-1D-myo-inositol (1-16:0, 2-18:1) transport, ER membrane-cell envelope (reversible) (r_3873_REV)
   1-phosphatidyl-1D-myo-inositol (1-16:0, 2-18:1) [cell envelope] => 1-phosphatidyl-1D-myo-inositol (1-16:0, 2-18:1) [endoplasmic reticulum membrane]

3918. 1-phosphatidyl-1D-myo-inositol (1-16:0, 2-18:1) transport, ER membrane-nucleus (r_3933)
   1-phosphatidyl-1D-myo-inositol (1-16:0, 2-18:1) [endoplasmic reticulum membrane] => 1-phosphatidyl-1D-myo-inositol (1-16:0, 2-18:1) [nucleus]

3919. 1-phosphatidyl-1D-myo-inositol (1-16:0, 2-18:1) transport, ER membrane-nucleus (reversible) (r_3933_REV)
   1-phosphatidyl-1D-myo-inositol (1-16:0, 2-18:1) [nucleus] => 1-phosphatidyl-1D-myo-inositol (1-16:0, 2-18:1) [endoplasmic reticulum membrane]

3920. 1-phosphatidyl-1D-myo-inositol (1-16:0, 2-18:1) transport, cytoplasm-ER membrane (reversible) (r_3566_REV)
   1-phosphatidyl-1D-myo-inositol (1-16:0, 2-18:1) [endoplasmic reticulum membrane] => 1-phosphatidyl-1D-myo-inositol (1-16:0, 2-18:1) [cytoplasm]

3921. 1-phosphatidyl-1D-myo-inositol (1-16:1, 2-18:1) transport, cytoplasm-ER membrane (r_3567)
   1-phosphatidyl-1D-myo-inositol (1-16:1, 2-18:1) [cytoplasm] => 1-phosphatidyl-1D-myo-inositol (1-16:1, 2-18:1) [endoplasmic reticulum membrane]

3922. 1-phosphatidyl-1D-myo-inositol (1-16:1, 2-18:1) transport, ER membrane-Golgi membrane (r_3810)
   1-phosphatidyl-1D-myo-inositol (1-16:1, 2-18:1) [endoplasmic reticulum membrane] => 1-phosphatidyl-1D-myo-inositol (1-16:1, 2-18:1) [Golgi membrane]

3923. 1-phosphatidyl-1D-myo-inositol (1-16:1, 2-18:1) transport, ER membrane-Golgi membrane (reversible) (r_3810_REV)
   1-phosphatidyl-1D-myo-inositol (1-16:1, 2-18:1) [Golgi membrane] => 1-phosphatidyl-1D-myo-inositol (1-16:1, 2-18:1) [endoplasmic reticulum membrane]

3924. 1-phosphatidyl-1D-myo-inositol (1-16:1, 2-18:1) transport, ER membrane-vacuolar membrane (r_3842)
   1-phosphatidyl-1D-myo-inositol (1-16:1, 2-18:1) [endoplasmic reticulum membrane] => 1-phosphatidyl-1D-myo-inositol (1-16:1, 2-18:1) [vacuolar membrane]

3925. 1-phosphatidyl-1D-myo-inositol (1-16:1, 2-18:1) transport, ER membrane-vacuolar membrane (reversible) (r_3842_REV)
   1-phosphatidyl-1D-myo-inositol (1-16:1, 2-18:1) [vacuolar membrane] => 1-phosphatidyl-1D-myo-inositol (1-16:1, 2-18:1) [endoplasmic reticulum membrane]

3926. 1-phosphatidyl-1D-myo-inositol (1-16:1, 2-18:1) transport, ER membrane-cell envelope (r_3874)
   1-phosphatidyl-1D-myo-inositol (1-16:1, 2-18:1) [endoplasmic reticulum membrane] => 1-phosphatidyl-1D-myo-inositol (1-16:1, 2-18:1) [cell envelope]

3927. 1-phosphatidyl-1D-myo-inositol (1-16:1, 2-18:1) transport, ER membrane-cell envelope (reversible) (r_3874_REV)
   1-phosphatidyl-1D-myo-inositol (1-16:1, 2-18:1) [cell envelope] => 1-phosphatidyl-1D-myo-inositol (1-16:1, 2-18:1) [endoplasmic reticulum membrane]

3928. 1-phosphatidyl-1D-myo-inositol (1-16:1, 2-18:1) transport, ER membrane-nucleus (r_3934)
   1-phosphatidyl-1D-myo-inositol (1-16:1, 2-18:1) [endoplasmic reticulum membrane] => 1-phosphatidyl-1D-myo-inositol (1-16:1, 2-18:1) [nucleus]

3929. 1-phosphatidyl-1D-myo-inositol (1-16:1, 2-18:1) transport, ER membrane-nucleus (reversible) (r_3934_REV)
   1-phosphatidyl-1D-myo-inositol (1-16:1, 2-18:1) [nucleus] => 1-phosphatidyl-1D-myo-inositol (1-16:1, 2-18:1) [endoplasmic reticulum membrane]

3930. 1-phosphatidyl-1D-myo-inositol (1-16:1, 2-18:1) transport, cytoplasm-ER membrane (reversible) (r_3567_REV)
   1-phosphatidyl-1D-myo-inositol (1-16:1, 2-18:1) [endoplasmic reticulum membrane] => 1-phosphatidyl-1D-myo-inositol (1-16:1, 2-18:1) [cytoplasm]

3931. 1-phosphatidyl-1D-myo-inositol (1-18:1, 2-18:1) transport, cytoplasm-ER membrane (r_3569)
   1-phosphatidyl-1D-myo-inositol (1-18:1, 2-18:1) [cytoplasm] => 1-phosphatidyl-1D-myo-inositol (1-18:1, 2-18:1) [endoplasmic reticulum membrane]